External stimuli response > pathogen > effector-triggered immunity (ETI) network > TNL-mediated effector-triggered immunity
Brassica oleracea, MapMan bin assignment (PLAZA 5.0)

Identifier: 26.9.2.1
Parent bin: External stimuli response > pathogen > effector-triggered immunity (ETI) network
Child terms with annotated genes: External stimuli response > pathogen > effector-triggered immunity (ETI) network > TNL-mediated effector-triggered immunity > effector receptor (NLR) (110); External stimuli response > pathogen > effector-triggered immunity (ETI) network > TNL-mediated effector-triggered immunity > regulatory protein (ADR) (2); External stimuli response > pathogen > effector-triggered immunity (ETI) network > TNL-mediated effector-triggered immunity > regulatory protein (NRG) (7)

External stimuli response > pathogen > effector-triggered immunity (ETI) network > TNL-mediated effector-triggered immunity > effector receptor (NLR) (110):
- BolC1t01320H
- BolC1t01762H
- BolC1t01789H
- BolC1t03515H
- BolC1t04105H
- BolC1t05440H
- BolC1t05781H
- BolC1t05785H
- BolC2t06460H
- BolC2t06889H
- BolC2t06924H
- BolC2t06942H
- BolC2t07699H
- BolC2t08555H
- BolC2t09093H
- BolC2t10776H
- BolC2t10782H
- BolC2t10788H
- BolC2t10831H
- BolC2t11218H
- BolC2t11466H
- BolC2t11729H
- BolC3t13076H
- BolC3t13142H
- BolC3t13506H
- BolC3t13513H
- BolC3t13846H
- BolC3t14611H
- BolC3t15883H
- BolC3t16450H
- BolC3t16511H
- BolC3t17865H
- BolC3t19953H
- BolC3t20212H
- BolC3t20478H
- BolC3t20484H
- BolC3t20531H
- BolC3t20666H
- BolC4t23378H
- BolC4t26218H
- BolC4t26219H
- BolC4t26259H
- BolC4t26443H
- BolC4t26446H
- BolC4t27626H
- BolC4t28019H
- BolC5t29526H
- BolC5t30302H
- BolC5t31058H
- BolC5t31066H
- BolC5t34314H
- BolC5t34947H
- BolC6t36932H
- BolC6t37182H
- BolC6t37185H
- BolC6t38561H
- BolC6t38565H
- BolC6t38567H
- BolC6t38569H
- BolC6t38571H
- BolC6t39108H
- BolC6t39758H
- BolC6t39759H
- BolC6t39760H
- BolC6t39761H
- BolC6t40332H
- BolC7t41430H
- BolC7t42764H
- BolC7t43322H
- BolC7t43336H
- BolC7t43359H
- BolC7t43520H
- BolC7t43892H
- BolC7t43893H
- BolC7t45222H
- BolC7t45546H
- BolC7t45646H
- BolC7t45802H
- BolC8t49442H
- BolC8t49881H
- BolC8t50887H
- BolC8t51507H
- BolC8t51577H
- BolC8t51927H
- BolC9t54555H
- BolC9t54567H
- BolC9t54568H
- BolC9t54581H
- BolC9t54734H
- BolC9t54737H
- BolC9t54742H
- BolC9t54743H
- BolC9t54744H
- BolC9t54755H
- BolC9t54881H
- BolC9t54941H
- BolC9t55126H
- BolC9t55611H
- BolC9t55625H
- BolC9t55729H
- BolC9t55730H
- BolC9t55731H
- BolC9t56270H
- BolC9t56290H
- BolC9t58697H
- BolC9t58752H
- BolC9t58912H
- BolC9t59302H
- BolC9t59385H
- BolC9t59861H

External stimuli response > pathogen > effector-triggered immunity (ETI) network > TNL-mediated effector-triggered immunity > regulatory protein (ADR) (2):
- BolC9t59956H
- BolC3t20969H

External stimuli response > pathogen > effector-triggered immunity (ETI) network > TNL-mediated effector-triggered immunity > regulatory protein (NRG) (7):
BolC2t12531H, BolC9t54031H, BolC7t44194H, BolC2t11903H, BolC7t44188H, BolC2t10946H, BolC2t12532H
